Target: ECHDC1
Organism: Homo sapiens
Evidence: text mining, prediction, high-throughput screens or automatic expansion of pathway diagrams; not curated as such by hand
Identifier: Q9NTX5
Protein name: Ethylmalonyl-CoA decarboxylase

Text-mined or predicted regulation:
Transcription factors without a cited paper, each regulates transcription of ECHDC1: CEBPA, CTCF, E2F1, E2F4, ETS1, FOXA1, HNF4A, MITF, SPI1, STAT1, TFAP2C [PAZAR, DoRothEA confidence D]